Organism: Actinidia chinensis
Source: MapMan bin assignment (PLAZA 5.0)

Hydroxycinnamoyl-CoA:quinate/shikimate O-hydroxycinnamoyltransferase (2):
Actinidia23560, Actinidia23559

Cyt-P450 hydroxylase electron supply (2):
Actinidia19245, Actinidia19831

P-coumaroyl shikimate/quinate 3'-hydroxylase (1):
Actinidia34994

Caffeoyl shikimate esterase (2):
Actinidia01776, Actinidia15811

Caffeoyl-CoA 3-O-methyltransferase (3):
Actinidia17876, Actinidia30655, Actinidia39744

Cinnamoyl-CoA reductase (2):
Actinidia18245, Actinidia25484

Ferulate 5-hydroxylase (1):
Actinidia11769

Caffeic acid O-methyltransferase (2):
Actinidia08701, Actinidia18683

Cinnamyl-alcohol dehydrogenase (1):
Actinidia17482

Cyt-P450 hydroxylase scaffold protein (5):
Actinidia31815, Actinidia32776, Actinidia32869, Actinidia18380, Actinidia34101

MapMan bin: Cell wall organisation > lignin > monolignol biosynthesis
Identifier: 21.6.1
Parent bin: Cell wall organisation > lignin
Child terms with annotated genes: Cell wall organisation > lignin > monolignol biosynthesis > hydroxycinnamoyl-CoA:quinate/shikimate O-hydroxycinnamoyltransferase (HCT) (2); Cell wall organisation > lignin > monolignol biosynthesis > Cyt-P450 hydroxylase electron supply (2); Cell wall organisation > lignin > monolignol biosynthesis > p-coumaroyl shikimate/quinate 3'-hydroxylase (C3'H) (1); Cell wall organisation > lignin > monolignol biosynthesis > caffeoyl shikimate esterase (CSE) (2); Cell wall organisation > lignin > monolignol biosynthesis > caffeoyl-CoA 3-O-methyltransferase (CCoA-OMT) (3); Cell wall organisation > lignin > monolignol biosynthesis > cinnamoyl-CoA reductase (CCR) (2); Cell wall organisation > lignin > monolignol biosynthesis > ferulate 5-hydroxylase (F5H) (1); Cell wall organisation > lignin > monolignol biosynthesis > caffeic acid O-methyltransferase (COMT) (2); Cell wall organisation > lignin > monolignol biosynthesis > cinnamyl-alcohol dehydrogenase (1); Cell wall organisation > lignin > monolignol biosynthesis > Cyt-P450 hydroxylase scaffold protein (MSBP) (5)
